Succinyl-CoA degradation in Thermochaetoides thermophila DSM 1495

Class: Ketone metabolism. Proteins placed by automatic annotation (unreviewed entries).

Sub-pathway: acetoacetyl-CoA from succinyl-CoA
Step 1 of 1: 3-oxoacid CoA-transferase (EC 2.8.3.5). Genes: CTHT_0017510 (G0S2K1), CTHT_0017690 (G0S2L7)
  a 3-oxo acid + succinyl-CoA = a 3-oxoacyl-CoA + succinate [RHEA:24564]
